One subsystem of Path2Models BMID000000142422, a genome-scale metabolic model of Brucella suis biovar 1 (strain 1330): 27 reactions and 17 genes.
The model assigns no subsystems; reactions are grouped by the KEGG pathway of their KEGG reaction, so a group may be only a fragment of its pathway. Arrows are two-way because the pipeline did not curate directions.

1. dihydrofolate:NAD+ oxidoreductase, EC 1.5.1.3
   H(+) + NADH(2-) + folate <=> dihydrofolate(2-) + NAD(+)  (intracellular)
   Genes: BS1330_I1392

2. 5,6,7,8-tetrahydrofolate:NAD+ oxidoreductase, EC 1.5.1.3
   H(+) + NADH(2-) + dihydrofolate(2-) <=> (6S)-5,6,7,8-tetrahydrofolate + NAD(+)  (intracellular)
   Genes: BS1330_I1392

3. 5,6,7,8-tetrahydrofolate:NAD+ oxidoreductase, EC 1.5.1.3
   2 H(+) + 2 NADH(2-) + folate <=> (6S)-5,6,7,8-tetrahydrofolate + 2 NAD(+)  (intracellular)
   Genes: BS1330_I1392

4. 5,6,7,8-tetrahydrofolate:NADP+ oxidoreductase, EC 1.5.1.3
   H(+) + dihydrofolate(2-) + NADPH <=> NADP(+) + (6S)-5,6,7,8-tetrahydrofolate  (intracellular)
   Genes: BS1330_I1392

5. dihydrofolate:NADP+ oxidoreductase, EC 1.5.1.3
   H(+) + NADPH + folate <=> dihydrofolate(2-) + NADP(+)  (intracellular)
   Genes: BS1330_I1392

6. 7,8-dihydropteroate:L-glutamate ligase (ADP-forming), EC 6.3.2.12, 6.3.2.17
   H(+) + dihydrofolate(2-) + ADP + phosphate <=> ATP + L-glutamate + 7,8-dihydropteroate  (intracellular)
   Genes: BS1330_I2100

7. 2-amino-4-hydroxy-6-hydroxymethyl-7,8-dihydropteridine-diphosphate:4-aminobenzoate 2-amino-4-hydroxydihydropteridine-6-methenyltransferase, EC 2.5.1.15
   2-Amino-4-hydroxy-6-hydroxymethyl-7,8-dihydropteridine diphosphate + 4-aminobenzoate <=> diphosphate(3-) + 7,8-dihydropteroate  (intracellular)
   Genes: BS1330_I1025

8. 2-amino-4-hydroxy-6-hydroxymethyl-7,8-dihydropteridine:4-aminobenzoate 2-amino-4-hydroxydihydropteridine-6-methenyltransferase, EC 2.5.1.15
   H2O + 7,8-dihydropteroate <=> 4-aminobenzoate + 2-amino-6-(hydroxymethyl)-7,8-dihydropteridin-4-ol  (intracellular)
   Genes: BS1330_I1025

9. ATP:2-amino-4-hydroxy-6-hydroxymethyl-7,8-dihydropteridine 6'-pyrophosphotransferase, EC 2.7.6.3
   H(+) + 2-Amino-4-hydroxy-6-hydroxymethyl-7,8-dihydropteridine diphosphate + AMP <=> ATP + 2-amino-6-(hydroxymethyl)-7,8-dihydropteridin-4-ol  (intracellular)
   Genes: BS1330_I1027

10. 2-amino-4-hydroxy-6-(D-erythro-1,2,3-trihydroxypropyl)-7,8-dihydropteridine glycolaldehyde-lyase, EC 4.1.2.25
   7,8-dihydroneopterin <=> glycolaldehyde + 2-amino-6-(hydroxymethyl)-7,8-dihydropteridin-4-ol  (intracellular)
   Genes: BS1330_I1026

11. 4-amino-4-deoxychorismate pyruvate-lyase, EC 4.1.3.38
   H(+) + pyruvate + 4-aminobenzoate <=> 4-amino-4-deoxychorismate(1-)  (intracellular)
   Genes: BS1330_II0079

12. chorismate:L-glutamine aminotransferase, EC 2.6.1.85
   chorismate(2-) + L-glutamine zwitterion <=> 4-amino-4-deoxychorismate(1-) + L-glutamate  (intracellular)
   Genes: BS1330_II0080

13. Tetrahydrofolyl-[Glu](n):L-glutamate gamma-ligase (ADP-forming), EC 6.3.2.17
   Tetrahydrofolyl-[Glu](n) + ATP + L-glutamate <=> Tetrahydrofolyl-[Glu](n) + ADP + phosphate  (intracellular)
   Genes: BS1330_I2100

14. Tetrahydrofolate:L-glutamate gamma-ligase (ADP-forming), EC 6.3.2.17
   ATP + (6S)-5,6,7,8-tetrahydrofolate + L-glutamate <=> a tetrahydrofolate-glutamate + ADP + phosphate  (intracellular)
   Genes: BS1330_I2100

15. GTP 8,9-lyase (cyclic pyranopterin monophosphate-forming), EC 4.1.99.18
   H2O + GTP <=> diphosphate(3-) + cyclic pyranopterin monophosphate hydrate  (intracellular)
   Genes: BS1330_I0954 or BS1330_I1138

16. R09395
   cyclic pyranopterin monophosphate hydrate + 2 a sulfur acceptor <=> Molybdopterin  (intracellular)
   Genes: BS1330_I0692 or BS1330_I0693

17. 5,6,7,8-tetrahydrofolate:NADP+ oxidoreductase, EC 1.5.1.3
   2 H(+) + 2 NADPH + folate <=> 2 NADP(+) + (6S)-5,6,7,8-tetrahydrofolate  (intracellular)
   Genes: BS1330_I1392

18. 7-aminomethyl-7-carbaguanine:NADP+ oxidoreductase, EC 1.7.1.13
   3 H(+) + 7-cyano-7-deazaguanine + 2 NADPH <=> 7-ammoniomethyl-7-deazaguanine + 2 NADP(+)  (intracellular)
   Genes: BS1330_I1179

19. GTP 8,9-hydrolase, EC 3.5.4.16
   H(+) + H2O + GTP <=> Formamidopyrimidine nucleoside triphosphate  (intracellular)
   Genes: BS1330_I1071

20. formamidopyrimidine nucleoside triphosphate amidohydrolase, EC 3.5.4.16
   H2O + Formamidopyrimidine nucleoside triphosphate <=> 2 H(+) + formate + triaminopyrimidine triphosphate  (intracellular)
   Genes: BS1330_I1071

21. 2,5-Diaminopyrimidine nucleoside triphosphate mutase, EC 3.5.4.16
   H(+) + triaminopyrimidine triphosphate <=> 2,5-Diamino-6-(5'-triphosphoryl-3',4'-trihydroxy-2'-oxopentyl)- amino-4-oxopyrimidine  (intracellular)
   Genes: BS1330_I1071

22. 2-Amino-4-hydroxy-6-(erythro-1,2,3-trihydroxypropyl) dihydropteridine triphosphate hydrolase, EC 3.5.4.16
   H(+) + H2O + 7,8-dihydroneopterin 3'-triphosphate(4-) <=> 2,5-Diamino-6-(5'-triphosphoryl-3',4'-trihydroxy-2'-oxopentyl)- amino-4-oxopyrimidine  (intracellular)
   Genes: BS1330_I1071

23. 7-carboxy-7-carbaguanine:ammonia ligase (ADP-forming), EC 6.3.4.20
   H(+) + H2O + 7-cyano-7-deazaguanine + ADP + phosphate <=> NH4(+) + ATP + 7-carboxy-7-deazaguanine  (intracellular)
   Genes: BS1330_I1966

24. 6-carboxy-5,6,7,8-tetrahydropterin ammonia-lyase, EC 4.3.99.3
   H(+) + 6-carboxy-5,6,7,8-tetrahydropterin <=> NH4(+) + 7-carboxy-7-deazaguanine  (intracellular)
   Genes: BS1330_I1968

25. 2-Amino-4-hydroxy-6-(erythro-1,2,3-trihydroxypropyl) dihydropteridine triphosphate phosphohydrolase (alkaline optimum), EC 3.1.3.1
   3 H2O + 7,8-dihydroneopterin 3'-triphosphate(4-) <=> 2 H(+) + 3 phosphate + 7,8-dihydroneopterin  (intracellular)
   Genes: BS1330_I1196

26. 2-amino-4-hydroxy-6-(erythro-1,2,3-trihydroxypropyl) dihydropteridine triphosphate lyase, EC 4.2.3.12
   H(+) + triphosphate(4-) + 6-pyruvoyl-5,6,7,8-tetrahydropterin <=> H(+) + 7,8-dihydroneopterin 3'-triphosphate(4-)  (intracellular)
   Genes: BS1330_I1967

27. 7,8-dihydroneopterin 3'-triphosphate acetaldehyde-lyase (6-carboxy-5,6,7,8-tetrahydropterin and triphosphate-forming), EC 4.1.2.50
   H(+) + H2O + 7,8-dihydroneopterin 3'-triphosphate(4-) <=> 2 H(+) + 6-carboxy-5,6,7,8-tetrahydropterin + triphosphate(4-) + acetaldehyde  (intracellular)
   Genes: BS1330_I1967

Subsystem: Folate biosynthesis